One subsystem of EMBL GEMs Gramella flava JLT2011, a genome-scale metabolic model of Gramella flava JLT2011: 14 reactions and 20 genes.
The model file names no subsystems; reactions are grouped by the subsystem or pathway that their identifiers have in BiGG, VMH, KEGG or MetaCyc, so a group may be only a fragment of its pathway.

- Cys-Gly + H2O => L-Cysteine + Glycine in the cytosol. Alanyl aminopeptidase (cys-gly) (EC 3.4.13.18), encoded by WP_083643293.1 or WP_083643613.1 or WP_083644901.1 or WP_083645041.1.
- O-Acetyl-L-serine + Reduced thioredoxin + Thiosulfate <=> Acetate + L-Cysteine + H+ + Sulfite + Oxidized thioredoxin in the cytosol. Cysteine synthase  Thiosulfate (EC 2.5.1.47, 2.5.1.49, 4.2.99.8), no gene assigned.
- L-Cysteine + H2O => Hydrogen sulfide + Ammonium + Pyruvate in the cytosol. Cysteine Desulfhydrase (EC 4.4.1.8), encoded by WP_083644069.1 or WP_083644555.1.
- O-Acetyl-L-serine + Hydrogen sulfide => Acetate + L-Cysteine + H+ in the cytosol. Cysteine synthase (EC 2.5.1.65), encoded by WP_083644553.1 or WP_083645532.1.
- L-Cysteine => L-Alanine + Sulfur in the cytosol. Cysteine desulfurase, encoded by WP_083643613.1.
- 2-Oxoglutarate + L-Cysteine <=> L-Glutamate + Mercaptopyruvate in the cytosol. Cysteine transaminase (EC 2.6.1.3), encoded by WP_083644570.1.
- 5 H+ + 3 NADPH + Sulfite => 3 H2O + Hydrogen sulfide + 3 NADP+ in the cytosol. Sulfite reductase  NADPH2 (EC 1.8.1.2), no gene assigned.
- ATP + GTP + H2O + Sulfate => Adenosine 5'-phosphosulfate + GDP + Phosphate + Diphosphate in the cytosol. Sulfate adenyltransferase (EC 2.7.7.4), encoded by WP_083644856.1 or (WP_083644391.1 and WP_083644392.1).
- Adenosine 5'-phosphosulfate + ATP => ADP + H+ + 3'-Phosphoadenylyl sulfate in the cytosol. Adenylyl-sulfate kinase (EC 2.7.1.25), encoded by WP_083644390.1 or WP_083644784.1 or (WP_083644391.1 and WP_083644392.1).
- 3'-Phosphoadenylyl sulfate + Reduced thioredoxin => 2 H+ + Adenosine 3',5'-bisphosphate + Sulfite + Oxidized thioredoxin in the cytosol. Phosphoadenylyl-sulfate reductase (thioredoxin) (EC 1.8.4.8), encoded by WP_083643683.1 or WP_083644557.1 or (WP_083643112.1 and WP_083644557.1) or (WP_083643683.1 and WP_083644557.1).
- H2O + Adenosine 3',5'-bisphosphate => AMP + Phosphate in the cytosol. 3',5'-bisphosphate nucleotidase (EC 3.1.3.7), encoded by WP_083643570.1 or WP_083644385.1.
- Acetyl-CoA + L-Serine <=> O-Acetyl-L-serine + CoA in the cytosol. Serine O-acetyltransferase (EC 2.3.1.30), encoded by WP_083645531.1.
- O-Acetyl-L-serine + Thiosulfate => Acetate + S-Sulfo-L-cysteine in the cytosol. O-acetyl-L-serine sulfhydrylase (EC 2.5.1.47), encoded by WP_083645532.1.
- 2 Reduced glutathione + S-Sulfo-L-cysteine => L-Cysteine + Oxidized glutathione + H+ + Sulfite in the cytosol. S-sulfo-L-cysteine sulfite lyase, no gene assigned.

Genes: WP_083644390.1, WP_083644784.1, WP_083644391.1, WP_083644392.1, WP_083643293.1, WP_083643613.1, WP_083644901.1, WP_083645041.1, WP_083643570.1, WP_083644385.1, WP_083644069.1, WP_083644555.1, WP_083644553.1, WP_083645532.1, WP_083644570.1, WP_083643683.1, WP_083644557.1, WP_083643112.1, WP_083644856.1, WP_083645531.1

Subsystem: Cysteine Metabolism